Purine and Pyrimidine Biosynthesis in Caldimicrobium thiodismutans TF1
Subsystem of EMBL GEMs Caldimicrobium thiodismutans TF1, a genome-scale metabolic model of Caldimicrobium thiodismutans TF1. It holds 21 reactions and 22 genes.
The model file names no subsystems; reactions are grouped by the subsystem or pathway that their identifiers have in BiGG, VMH, KEGG or MetaCyc, so a group may be only a fragment of its pathway.

1. Adenylosuccinate synthase (ADSS), EC 6.3.4.4
   L-Aspartate + GTP + IMP -> N6-(1,2-Dicarboxyethyl)-AMP + GDP + 2 H+ + Phosphate  (cytosol)
   Genes: THC_RS09020

2. Adenylsuccinate lyase (ADSL1r), EC 4.3.2.2
   N6-(1,2-Dicarboxyethyl)-AMP <-> AMP + Fumarate  (cytosol)
   Genes: purB

3. Adenylosuccinate lyase (ADSL2r), EC 4.3.2.2
   (S)-2-[5-Amino-1-(5-phospho-D-ribosyl)imidazole-4-carboxamido]succinate <-> 5-Amino-1-(5-Phospho-D-ribosyl)imidazole-4-carboxamide + Fumarate  (cytosol)
   Genes: purB

4. Phosphoribosylaminoimidazolecarboxamide formyltransferase (AICART), EC 2.1.2.3
   10-Formyltetrahydrofolate + 5-Amino-1-(5-Phospho-D-ribosyl)imidazole-4-carboxamide <-> 5-Formamido-1-(5-phospho-D-ribosyl)imidazole-4-carboxamide + 5,6,7,8-Tetrahydrofolate  (cytosol)
   Genes: THC_RS08065

5. IMP cyclohydrolase (IMPC), EC 3.5.4.10
   H2O + IMP <-> 5-Formamido-1-(5-phospho-D-ribosyl)imidazole-4-carboxamide  (cytosol)
   Genes: THC_RS08065

6. Phosphoribosylglycinamide formyltransferase (GARFT), EC 2.1.2.2
   10-Formyltetrahydrofolate + N1-(5-Phospho-D-ribosyl)glycinamide <-> N2-Formyl-N1-(5-phospho-D-ribosyl)glycinamide + H+ + 5,6,7,8-Tetrahydrofolate  (cytosol)
   Genes: THC_RS07830

7. Phosphoribosylformylglycinamidine synthase (PRFGS), EC 6.3.5.3
   ATP + N2-Formyl-N1-(5-phospho-D-ribosyl)glycinamide + L-Glutamine + H2O -> ADP + 2-(Formamido)-N1-(5-phospho-D-ribosyl)acetamidine + L-Glutamate + H+ + Phosphate  (cytosol)
   Genes: THC_RS00985 and THC_RS05770

8. Phosphoribosylaminoimidazole synthase (PRAIS), EC 6.3.3.1
   ATP + 2-(Formamido)-N1-(5-phospho-D-ribosyl)acetamidine -> ADP + 5-amino-1-(5-phospho-D-ribosyl)imidazole + 2 H+ + Phosphate  (cytosol)
   Genes: purM

9. Aspartate carbamoyltransferase (ASPCT), EC 2.1.3.2
   L-Aspartate + Carbamoyl phosphate -> N-Carbamoyl-L-aspartate + H+ + Phosphate  (cytosol)
   Genes: THC_RS05410

10. Dihydroorotase (DHORTS), EC 3.5.2.3
   (S)-Dihydroorotate + H2O <-> N-Carbamoyl-L-aspartate + H+  (cytosol)
   Genes: THC_RS05415

11. CTP synthase (glutamine) (CTPS2), EC 6.3.4.2
   ATP + L-Glutamine + H2O + UTP -> ADP + CTP + L-Glutamate + 2 H+ + Phosphate  (cytosol)
   Genes: THC_RS00115

12. Dihydroorotic acid (menaquinone-8) (DHORD5)
   (S)-Dihydroorotate + Menaquinone 8 -> Menaquinol 8 + Orotate  (cytosol)
   Genes: THC_RS05005 and WP_068516652.1

13. Orotate phosphoribosyltransferase (ORPT), EC 2.4.2.10
   Orotidine 5'-phosphate + Diphosphate <-> Orotate + 5-Phospho-alpha-D-ribose 1-diphosphate  (cytosol)
   Genes: pyrE

14. Glutamine phosphoribosyldiphosphate amidotransferase (GLUPRT), EC 2.4.2.14
   L-Glutamine + H2O + 5-Phospho-alpha-D-ribose 1-diphosphate -> L-Glutamate + Diphosphate + 5-Phospho-beta-D-ribosylamine  (cytosol)
   Genes: purF

15. Phosphoribosylglycinamide synthase (PRAGSr), EC 6.3.4.13
   ATP + Glycine + 5-Phospho-beta-D-ribosylamine <-> ADP + N1-(5-Phospho-D-ribosyl)glycinamide + H+ + Phosphate  (cytosol)
   Genes: purD

16. IMP dehydrogenase (IMPD), EC 1.1.1.205
   H2O + IMP + Nicotinamide adenine dinucleotide -> H+ + Nicotinamide adenine dinucleotide - reduced + Xanthosine 5'-phosphate  (cytosol)
   Genes: THC_RS02355 or guaB

17. GMP synthase (GMPS), EC 6.3.5.2
   ATP + Ammonium + Xanthosine 5'-phosphate -> AMP + GMP + 2 H+ + Diphosphate  (cytosol)
   Genes: THC_RS00485 or guaA

18. Guanylate kinase  GMPdATP (GK2), EC 2.7.4.8
   DATP + GMP <-> DADP + GDP  (cytosol)
   Genes: gmk

19. GMP synthase (GMPS2), EC 6.3.5.2
   ATP + L-Glutamine + H2O + Xanthosine 5'-phosphate -> AMP + L-Glutamate + GMP + 2 H+ + Diphosphate  (cytosol)
   Genes: THC_RS00485 or guaA

20. Orotidine-5'-phosphate decarboxylase (OMPDC), EC 4.1.1.23
   H+ + Orotidine 5'-phosphate -> CO2 + UMP  (cytosol)
   Genes: pyrF

21. Phosphoribosylaminoimidazolesuccinocarboxamide synthase (PRASCSi), EC 6.3.2.6
   5-amino-1-(5-phospho-D-ribosyl)imidazole-4-carboxylate + L-Aspartate + ATP -> (S)-2-[5-Amino-1-(5-phospho-D-ribosyl)imidazole-4-carboxamido]succinate + ADP + H+ + Phosphate  (cytosol)
   Genes: THC_RS00135

Genes: purB, THC_RS09020, THC_RS08065, THC_RS05410, THC_RS00115, THC_RS05005, WP_068516652.1, THC_RS05415, THC_RS07830, gmk, purF, THC_RS00485, guaA, THC_RS02355, guaB, pyrF, pyrE, purD, purM, THC_RS00135, THC_RS00985, THC_RS05770